ADAMDEC1
Organism: Bos taurus

Receptors in cell-cell communication lists:
ITGA4: listed by ConnectomeDB2025; inferred from the human pair; PMID 11724793
ITGB1 (Integrin beta-1): listed by ConnectomeDB2025; inferred from the human pair; PMID 11724793